# Photosynthesis > photophosphorylation > ATP synthase complex > peripheral CF1 subcomplex > subunit delta

Organism: Brassica oleracea
Source: MapMan bin assignment (PLAZA 5.0)

Genes assigned to this bin (3):
- BolC3t15780H
- BolC7t42626H
- BolC9t56592H

Identifier: 1.1.9.2.4
Parent bin: Photosynthesis > photophosphorylation > ATP synthase complex > peripheral CF1 subcomplex
